Arginine biosynthesis in Anatilimnocola aggregata ETA A8

Genome GCF_007747655.1 (Planctomycetota); 12 of 12 orthologous groups present.

- ArgA, N-acetylglutamate synthase (COG1246; EC 2.3.1.1): ETAA8_RS09660 (WP_145087817.1, 164 aa), ETAA8_RS12915 (WP_145088562.1, 155 aa)
  L-glutamate + acetyl-CoA = N-acetyl-L-glutamate + CoA + H(+)
- ArgJ, Glutamate N-acetyltransferase (ornithine transacetylase) (COG1364; EC 2.3.1.1;EC 2.3.1.35): ETAA8_RS04090 (WP_145085272.1, 397 aa)
  L-glutamate + acetyl-CoA = N-acetyl-L-glutamate + CoA + H(+); N(2)-acetyl-L-ornithine + L-glutamate = N-acetyl-L-glutamate + L-ornithine
- ArgB, N-acetylglutamate kinase (COG0548; EC 2.7.2.8): ETAA8_RS15735 (WP_145100600.1, 293 aa)
  N-acetyl-L-glutamate + ATP = N-acetyl-L-glutamyl 5-phosphate + ADP
- ArgC, N-acetyl-gamma-glutamylphosphate reductase (COG0002; EC 1.2.1.38): ETAA8_RS04085 (WP_145085269.1, 336 aa)
  N-acetyl-L-glutamate 5-semialdehyde + phosphate + NADP(+) = N-acetyl-L-glutamyl 5-phosphate + NADPH + H(+)
- ArgD, Acetylornithine aminotransferase (COG0160; EC 2.6.1.11): ETAA8_RS23225 (WP_145094037.1, 428 aa), ETAA8_RS28175 (WP_145096711.1, 465 aa)
  N(2)-acetyl-L-ornithine + 2-oxoglutarate = N-acetyl-L-glutamate 5-semialdehyde + L-glutamate
- ArgD, Acetylornithine aminotransferase (COG4992; EC 2.6.1.11;EC 2.6.1.17): ETAA8_RS15740 (WP_145090044.1, 401 aa)
  N(2)-acetyl-L-ornithine + 2-oxoglutarate = N-acetyl-L-glutamate 5-semialdehyde + L-glutamate; N-succinyl-(2S,6S)-2,6-diaminopimelate + 2-oxoglutarate = (S)-2-succinylamino-6-oxoheptanedioate + L-glutamate
- ArgE, Acetylornithine deacetylase (COG0624; EC 3.5.1.16): ETAA8_RS11365 (WP_202921769.1, 402 aa), ETAA8_RS16195 (WP_145090291.1, 425 aa), ETAA8_RS16205 (WP_145090297.1, 416 aa), ETAA8_RS20385 (WP_238397440.1, 473 aa), ETAA8_RS23215 (WP_145094030.1, 412 aa), ETAA8_RS33215 (WP_145099439.1, 398 aa)
  N(2)-acetyl-L-ornithine + H2O = L-ornithine + acetate
- CarA, Carbamoylphosphate synthase small subunit (COG0505; EC 6.3.5.5): ETAA8_RS16065 (WP_145090223.1, 382 aa)
  hydrogencarbonate + L-glutamine + 2 ATP + H2O = carbamoyl phosphate + L-glutamate + 2 ADP + phosphate + 2 H(+)
- CarB, Carbamoylphosphate synthase large subunit (COG0458; EC 6.3.5.5): ETAA8_RS28740 (WP_145097013.1, 1096 aa)
  hydrogencarbonate + L-glutamine + 2 ATP + H2O = carbamoyl phosphate + L-glutamate + 2 ADP + phosphate + 2 H(+)
- ArgF, Ornithine carbamoyltransferase (COG0078; EC 2.1.3.3): ETAA8_RS15745 (WP_145090048.1, 305 aa)
  carbamoyl phosphate + L-ornithine = L-citrulline + phosphate + H(+)
- ArgG, Argininosuccinate synthase (COG0137; EC 6.3.4.5): ETAA8_RS11785 (WP_145088210.1, 404 aa)
  L-citrulline + L-aspartate + ATP = 2-(N(omega)-L-arginino)succinate + AMP + diphosphate + H(+)
- ArgH, Argininosuccinate lyase (COG0165; EC 4.3.2.1): ETAA8_RS04850 (WP_145085691.1, 476 aa)
  2-(N(omega)-L-arginino)succinate = fumarate + L-arginine
